# Vancomycin resistance - Bradymonas sediminis
KEGG pathway bsed01502
Organism: Bradymonas sediminis (Prokaryotes > Bacteria > Deltaproteobacteria > Bradymonas)
The steps and any description are KEGG's general ones. This genome's genes are matched to them by orthology.
Only part of this genome's gene assignments is listed here.
Class: Human Diseases > Drug resistance: antimicrobial

Genes
  DN745_09325: phospho-N-acetylmuramoyl-pentapeptide-transferase [K01000; EC 2.7.8.13]
  alr (DN745_17155): alanine racemase [K01798; EC 5.1.1.1, 6.3.2.10]
  DN745_09310: D-alanine--D-alanine ligase [K01921; EC 6.3.2.4]
  murG (DN745_09315): undecaprenyldiphospho-muramoylpentapeptide beta-N-acetylglucosaminyltransferase [K02563; EC 2.4.1.227]
